# RNA biosynthesis > transcriptional regulation > transcription factor (TCX/CPP)

Organism: Helianthus annuus
Source: MapMan bin assignment (PLAZA 5.0)

Genes assigned to this bin (5):
HanXRQChr16g0513781, HanXRQChr05g0143121, HanXRQChr06g0179211, HanXRQChr08g0234931, HanXRQChr10g0294761

Identifier: 15.5.9
Parent bin: RNA biosynthesis > transcriptional regulation
